MapMan bin: Vesicle trafficking > anterograde trafficking > Coat protein II (COPII) coatomer machinery > coat protein complex > scaffolding component Sec31
Species: Marchantia polymorpha
Database: MapMan bin assignment (MapMan store resource 538)
Identifier: 22.1.1.1.2
Parent bin: Vesicle trafficking > anterograde trafficking > Coat protein II (COPII) coatomer machinery > coat protein complex

Genes assigned to this bin (1):
- mapoly0156s0008
